# Protein export - Bombus terrestris (buff-tailed bumblebee)
KEGG pathway bter03060
Organism: Bombus terrestris (buff-tailed bumblebee) (Eukaryotes > Animals > Insects > Hymenoptera)
Derived from the reference map by orthology, which does not show that the pathway is active here.
Class: Genetic Information Processing > Folding, sorting and degradation

## Genes
OXA1L (100646033): mitochondrial inner membrane protein OXA1L [K03217]
Srp54k (100651378): signal recognition particle 54 kDa protein [K03106; EC 3.6.5.4]
Sec61alpha (100644740): protein transport protein Sec61 subunit alpha [K10956]
Sec61beta (100645405): protein transport protein Sec61 subunit beta [K09481]
100644410: protein transport protein Sec61 subunit gamma [K07342]
Trp1 (100647058): LOW QUALITY PROTEIN: translocation protein SEC62 [K12275]
Sec63 (100652104): translocation protein SEC63 homolog [K09540]
Srp9 (100651867): signal recognition particle 9 kDa protein [K03109]
Srp14 (105665744): signal recognition particle 14 kDa protein [K03104]
Srp72 (100643099): LOW QUALITY PROTEIN: signal recognition particle subunit SRP72 [K03108]
Srp68 (105666469): signal recognition particle subunit SRP68 [K03107]
Srp19 (100648261): signal recognition particle 19 kDa protein [K03105]
SrpRalpha (100645380): LOW QUALITY PROTEIN: signal recognition particle receptor subunit alpha homolog [K13431]
SrpRbeta (100649483): signal recognition particle receptor subunit beta [K12272]
100648865: ATPase ASNA1 homolog [K01551; EC 7.3.2.7, 7.3.-.-]
100652048: LOW QUALITY PROTEIN: Golgi to ER traffic protein 4 homolog [K23387]
100651308: ubiquitin-like protein 4A [K23388]
100651351: large proline-rich protein BAG6 [K23390]
105665855: large proline-rich protein BAG6 [K23390]
100649012: small glutamine-rich tetratricopeptide repeat-containing protein alpha isoform X2 [K16365]
100645037: tail-anchored protein insertion receptor WRB [K22384]
100650404: transmembrane protein 208 [K27164]
100643201: signal peptidase complex subunit 1 [K12946; EC 3.4.-.-]
100651284: signal peptidase complex subunit 1 [K12946; EC 3.4.-.-]
Spase25 (100648792): probable signal peptidase complex subunit 2 [K12947; EC 3.4.-.-]
Spase22-23 (100642206): signal peptidase complex subunit 3 [K12948; EC 3.4.-.-]
twr (100651331): signal peptidase complex catalytic subunit SEC11A [K13280; EC 3.4.21.89]
